HS6ST3: predicted functional interactions
Reactome functional interaction network. Organism: Homo sapiens.

- HS6ST3 has a predicted functional interaction (classifier score) with HS6ST1 (0.88), HS6ST2 (0.90).